Pathway: Ubiquinone and other terpenoid-quinone biosynthesis - Hirschia baltica
KEGG pathway hba00130
Organism: Hirschia baltica (Prokaryotes > Bacteria > Alphaproteobacteria > Hirschia)
The steps and any description are KEGG's general ones. This genome's genes are matched to them by orthology.
Class: Metabolism > Metabolism of cofactors and vitamins

Ubiquinone biosynthesis, prokaryotes, chorismate (+ polyprenyl-PP) => ubiquinol (module M00117, partly present):
1) Chorismate <=> 4-Hydroxybenzoate. Reaction R01302. No gene is listed for this step.
2) 4-Hydroxybenzoate + all-trans-Polyprenyl diphosphate => 4-Hydroxy-3-polyprenylbenzoate. all-trans-Polyprenyl diphosphate + 4-Hydroxybenzoate <=> 4-Hydroxy-3-polyprenylbenzoate + Diphosphate (R05000, EC 2.5.1.39). Catalysed by 4-hydroxybenzoate polyprenyltransferase: Hbal_1017.
3) 4-Hydroxy-3-polyprenylbenzoate => 2-Polyprenylphenol. Reaction R04985. No gene is listed for this step.
4) 2-Polyprenylphenol => 2-Polyprenyl-6-hydroxyphenol. Reaction R08768. No gene is listed for this step.
5) 2-Polyprenyl-6-hydroxyphenol => 2-Polyprenyl-6-methoxyphenol. 2-Polyprenyl-6-hydroxyphenol + S-Adenosyl-L-methionine <=> 2-Polyprenyl-6-methoxyphenol + S-Adenosyl-L-homocysteine (R08769, EC 2.1.1.222). Catalysed by 2-polyprenyl-6-hydroxyphenyl methylase / 3-demethylubiquinone-9 3-methyltransferase: Hbal_0804.
6) 2-Polyprenyl-6-methoxyphenol => 2-Methoxy-6-all-trans-polyprenyl-1,4-benzoquinol. 2-Polyprenyl-6-methoxyphenol + Oxygen <=> 2-Methoxy-6-all-trans-polyprenyl-1,4-benzoquinol + H2O (R12658, EC 1.14.13.-). Catalysed by 2-octaprenyl-6-methoxyphenol hydroxylase: Hbal_0019.
7) 2-Methoxy-6-all-trans-polyprenyl-1,4-benzoquinol => 5-Methoxy-2-methyl-3-(all-trans-polyprenyl)benzene-1,4-diol. S-Adenosyl-L-methionine + 2-Methoxy-6-all-trans-polyprenyl-1,4-benzoquinol <=> S-Adenosyl-L-homocysteine + 5-Methoxy-2-methyl-3-(all-trans-polyprenyl)benzene-1,4-diol (R09737, EC 2.1.1.201). Catalysed by demethylmenaquinone methyltransferase / 2-methoxy-6-polyprenyl-1,4-benzoquinol methylase: Hbal_3043.
8) 5-Methoxy-2-methyl-3-(all-trans-polyprenyl)benzene-1,4-diol => 3-Demethylubiquinol. 5-Methoxy-2-methyl-3-(all-trans-polyprenyl)benzene-1,4-diol + Reduced acceptor + Oxygen <=> 3-Demethylubiquinol + Acceptor + H2O (R12067, EC 1.14.99.60). Catalysed by 3-demethoxyubiquinol 3-hydroxylase: Hbal_0296.
9) 3-Demethylubiquinol => Ubiquinol. S-Adenosyl-L-methionine + 3-Demethylubiquinol <=> S-Adenosyl-L-homocysteine + Ubiquinol (R12657, EC 2.1.1.64). Catalysed by 2-polyprenyl-6-hydroxyphenyl methylase / 3-demethylubiquinone-9 3-methyltransferase: Hbal_0804.

Further reactions:
  Demethylmenaquinol => Menaquinol. Demethylmenaquinol + S-Adenosyl-L-methionine <=> Menaquinol + S-Adenosyl-L-homocysteine (R09736, EC 2.1.1.163). Catalysed by demethylmenaquinone methyltransferase / 2-methoxy-6-polyprenyl-1,4-benzoquinol methylase: Hbal_3043.
  Phylloquinone => Phylloquinol. Phylloquinone + NADH + H+ <=> Phylloquinol + NAD+ (R03816, EC 1.6.5.2). Catalysed by NAD(P)H dehydrogenase (quinone): Hbal_0613.
  Links 2-Polyprenyl-3-methyl-6-methoxy-1,4-benzoquinone and 2-Polyprenyl-3-methyl-5-hydroxy-6-methoxy-1,4-benzoquinone. 2-Polyprenyl-3-methyl-6-methoxy-1,4-benzoquinone + Reduced acceptor + Oxygen <=> 2-Polyprenyl-3-methyl-5-hydroxy-6-methoxy-1,4-benzoquinone + Acceptor + H2O (R08775, EC 1.14.13.-). Catalysed by 3-demethoxyubiquinol 3-hydroxylase: Hbal_0296.
  Menaquinone => Menaquinol. Menaquinone + H+ + NADH <=> Menaquinol + NAD+ (R02964, EC 1.6.5.2). Catalysed by NAD(P)H dehydrogenase (quinone): Hbal_0613.
  3-(4-Hydroxyphenyl)pyruvate => Homogentisate. 3-(4-Hydroxyphenyl)pyruvate + Oxygen <=> Homogentisate + CO2 (R02521, EC 1.13.11.27). Catalysed by 4-hydroxyphenylpyruvate dioxygenase: Hbal_2664.
  2-Polyprenyl-6-methoxyphenol + Oxygen <=> 2-Polyprenyl-6-methoxy-1,4-benzoquinone + H2O (R08773, EC 1.14.13.-). Catalysed by 2-octaprenyl-6-methoxyphenol hydroxylase: Hbal_0019.
  2-Polyprenyl-6-methoxy-1,4-benzoquinone + S-Adenosyl-L-methionine <=> 2-Polyprenyl-3-methyl-6-methoxy-1,4-benzoquinone + S-Adenosyl-L-homocysteine (R08774). Catalysed by demethylmenaquinone methyltransferase / 2-methoxy-6-polyprenyl-1,4-benzoquinol methylase: Hbal_3043.
